Organism: Canis lupus familiaris

Receptors in cell-cell communication lists:
GNRHR (Gonadotropin-releasing hormone receptor): listed by ConnectomeDB2025; inferred from the human pair; PMID 17452338

Ligand: GNRH1